S-adenosyl-L-methionine biosynthesis in Bifidobacterium apri

Class: Amino-acid biosynthesis. Proteins placed by automatic annotation (unreviewed entries).

Sub-pathway: S-adenosyl-L-methionine from L-methionine
Step 1 of 1: methionine adenosyltransferase (EC 2.5.1.6). Genes: metK (DSM100238_0348, A0A6A2V9R4)
  L-methionine + ATP + H2O = S-adenosyl-L-methionine + phosphate + diphosphate [RHEA:21080]
